Vesicle trafficking > ER export trafficking > vesicle tethering > TRAPP-I tethering complex > component TRAPPC4/TRS23
Vaccinium macrocarpon, MapMan bin assignment (PLAZA 5.0)

Identifier: 22.1.3.1.4
Parent bin: Vesicle trafficking > ER export trafficking > vesicle tethering > TRAPP-I tethering complex

Genes assigned to this bin (1):
- vmacro01590
